One subsystem of PlantCoreMetabolism v2.0.0 (sshameer/Vallarino_et_al_2021), a genome-scale metabolic model of Solanum lycopersicum: 4 reactions and 10 genes.

1. GABATRANSAM-RXN:4-aminobutyrate aminotransferase, EC 2.6.1.19
   4-AMINO-BUTYRATE + 2-KETOGLUTARATE => L-Glutamate + SUCC-S-ALD  (mitochondrion)
   Genes: GABA-TP3 [Solyc12g006450_._2] or LOC101258391 [Solyc08g014610_._3] or GABA-TP1 [Solyc07g043310_._3] or GABA-TP2 [Solyc12g006470_._2]

2. SUCCINATE-SEMIALDEHYDE-DEHYDROGENASE-RXN:Succinate-semialdehyde dehydrogenase, EC 1.2.1.24
   SUCC-S-ALD + H2O + NAD => 2 H+ + NADH + Succinate  (mitochondrion)
   Genes: SSR1 [Solyc09g018790_._3]

3. RXN-6902:NIL, EC 2.6.1.19
   Pyruvate + 4-AMINO-BUTYRATE => SUCC-S-ALD + L-ALPHA-ALANINE  (mitochondrion)
   Genes: GABA-TP3 [Solyc12g006450_._2] or GABA-TP2 [Solyc12g006470_._2] or GABA-TP1 [Solyc07g043310_._3]

4. GLUTDECARBOX-RXN:Glutamate decarboxylase, EC 4.1.1.15
   L-Glutamate + H+ => CARBON-DIOXIDE + 4-AMINO-BUTYRATE  (cytoplasm)
   Genes: LOC101251185 [Solyc05g054050_._3] or LOC544313 [Solyc03g098240_._3] or GAD2 [Solyc11g011920_._2] or LOC101259235 [Solyc04g025530_._3] or GAD3 [Solyc01g005000_._3]

Subsystem: glutamatedegradationIV